One subsystem of Oribacterium_sp._NK2B42_[OrispNK2B42_FD]-draft (thh32/MiMiC2), a genome-scale metabolic model of Oribacterium sp. NK2B42: 3 reactions and 1 gene.

- NH3 + ATP + L-Glutamate → Phosphate + H+ + ADP + L-Glutamine in the cytosol. L-Glutamate:ammonia ligase (ADP-forming) (EC 6.3.1.2), encoded by scaffold00026_12875_13987.
- NH3 + ATP + Undecaprenyl-diphospho-N-acetylmuramoyl-(N-acetylglucosamine)-L-alanyl-D-glutamyl-L-lysyl-D-alanyl-D-alanine → Phosphate + H+ + ADP + Undecaprenyl-diphospho-N-acetylmuramoyl-(N-acetylglucosamine)-L-alanyl-D-glutaminyl-L-lysyl-D-alanyl-D-alanine in the cytosol. glutamine synthetase, putative (EC 6.3.1.2), encoded by scaffold00026_12875_13987.
- NH3 + ATP + Undecaprenyl-diphospho-N-acetylmuramoyl--N-acetylglucosamine-L-ala-D-glu-meso-2-6-diaminopimeloyl-D-ala-D-ala → Phosphate + H+ + ADP + Undecaprenyl-diphospho-N-acetylmuramoyl-(N-acetylglucosamine)-L-alanyl-D-glutaminyl-meso-2,6-diaminopimeloyl-D-alanyl-D-alanine in the cytosol. glutamine synthetase, putative (EC 6.3.1.2), encoded by scaffold00026_12875_13987.

Subsystem: nitrate reduction II (assimilatory)